# Valine, leucine and isoleucine biosynthesis - Pseudodesulfovibrio sediminis
KEGG pathway psef00290
Organism: Pseudodesulfovibrio sediminis (Prokaryotes > Bacteria > Thermodesulfobacteriota > Pseudodesulfovibrio)
Derived from the reference map by orthology, which does not show that the pathway is active here.
Class: Metabolism > Amino acid metabolism

## Valine/isoleucine biosynthesis, pyruvate => valine / 2-oxobutanoate => isoleucine (module M00019, complete in this genome)
(1) Pyruvate => (S)-2-Acetolactate. (S)-2-Acetolactate + CO2 <=> 2 Pyruvate (R00226, EC 2.2.1.6). Catalysed by acetolactate synthase I/II/III large subunit: ilvB-2 (PSDVSF_02560), ilvB-1 (PSDVSF_03350); acetolactate synthase I/III small subunit: ilvH (PSDVSF_02570), PSDVSF_03360, PSDVSF_21950.
(2) (S)-2-Acetolactate <=> 3-Hydroxy-3-methyl-2-oxobutanoic acid (R05071, EC 1.1.1.86). Catalysed by ketol-acid reductoisomerase: ilvC (PSDVSF_02580).
(3) 3-Hydroxy-3-methyl-2-oxobutanoic acid <=> (R)-2,3-Dihydroxy-3-methylbutanoate. (R)-2,3-Dihydroxy-3-methylbutanoate + NADP+ <=> 3-Hydroxy-3-methyl-2-oxobutanoic acid + NADPH + H+ (R04440, EC 1.1.1.86). Catalysed by ketol-acid reductoisomerase: ilvC.
* Alternative to steps 2-3: (S)-2-Acetolactate => (R)-2,3-Dihydroxy-3-methylbutanoate. (R)-2,3-Dihydroxy-3-methylbutanoate + NADP+ <=> (S)-2-Acetolactate + NADPH + H+ (R04439, EC 1.1.1.86). Catalysed by ketol-acid reductoisomerase: ilvC.
(4) (R)-2,3-Dihydroxy-3-methylbutanoate => 3-Methyl-2-oxobutanoic acid. (R)-2,3-Dihydroxy-3-methylbutanoate <=> 3-Methyl-2-oxobutanoic acid + H2O (R04441, EC 4.2.1.9). Catalysed by dihydroxy-acid dehydratase: ilvD (PSDVSF_17220).
(5) 3-Methyl-2-oxobutanoic acid => L-Valine. L-Valine + 2-Oxoglutarate <=> 3-Methyl-2-oxobutanoic acid + L-Glutamate (R01214, EC 2.6.1.42). Catalysed by branched-chain amino acid aminotransferase: ilvE (PSDVSF_05190), PSDVSF_06910.
(6) New starting compound: 2-Oxobutanoate => (S)-2-Aceto-2-hydroxybutanoate. Pyruvate + 2-Oxobutanoate <=> (S)-2-Aceto-2-hydroxybutanoate + CO2 (R08648, EC 2.2.1.6). Catalysed by acetolactate synthase I/II/III large subunit: ilvB-2, ilvB-1; acetolactate synthase I/III small subunit: ilvH, PSDVSF_03360, PSDVSF_21950.
(7) (S)-2-Aceto-2-hydroxybutanoate <=> (R)-3-Hydroxy-3-methyl-2-oxopentanoate (R05069, EC 1.1.1.86). Catalysed by ketol-acid reductoisomerase: ilvC.
(8) (R)-3-Hydroxy-3-methyl-2-oxopentanoate <=> (R)-2,3-Dihydroxy-3-methylpentanoate. (R)-2,3-Dihydroxy-3-methylpentanoate + NADP+ <=> (R)-3-Hydroxy-3-methyl-2-oxopentanoate + NADPH + H+ (R05068, EC 1.1.1.86). Catalysed by ketol-acid reductoisomerase: ilvC.
(9) (R)-2,3-Dihydroxy-3-methylpentanoate => (S)-3-Methyl-2-oxopentanoic acid. (R)-2,3-Dihydroxy-3-methylpentanoate <=> (S)-3-Methyl-2-oxopentanoic acid + H2O (R05070, EC 4.2.1.9). Catalysed by dihydroxy-acid dehydratase: ilvD.
(10) (S)-3-Methyl-2-oxopentanoic acid => L-Isoleucine. L-Isoleucine + 2-Oxoglutarate <=> (S)-3-Methyl-2-oxopentanoic acid + L-Glutamate (R02199, EC 2.6.1.42). Catalysed by branched-chain amino acid aminotransferase: ilvE, PSDVSF_06910.

## Leucine biosynthesis, 2-oxoisovalerate => 2-oxoisocaproate (module M00432, complete in this genome)
(1) 3-Methyl-2-oxobutanoic acid + Acetyl-CoA => alpha-Isopropylmalate. alpha-Isopropylmalate + CoA <=> Acetyl-CoA + 3-Methyl-2-oxobutanoic acid + H2O (R01213, EC 2.3.3.13). Catalysed by 2-isopropylmalate synthase: PSDVSF_02870, leuA (PSDVSF_07020).
(2) alpha-Isopropylmalate <=> (2R,3S)-3-Isopropylmalate. alpha-Isopropylmalate <=> 2-Isopropylmaleate + H2O (R03968, EC 4.2.1.33). Catalysed by 3-isopropylmalate/(R)-2-methylmalate dehydratase large subunit: leuC (PSDVSF_07010); 3-isopropylmalate/(R)-2-methylmalate dehydratase small subunit: leuD (PSDVSF_07000). Then: (2R,3S)-3-Isopropylmalate <=> 2-Isopropylmaleate + H2O (R04001, EC 4.2.1.33). Catalysed by 3-isopropylmalate/(R)-2-methylmalate dehydratase large subunit: leuC; 3-isopropylmalate/(R)-2-methylmalate dehydratase small subunit: leuD.
(3) (2R,3S)-3-Isopropylmalate => 4-Methyl-2-oxopentanoate. (2R,3S)-3-Isopropylmalate + NAD+ <=> (2S)-2-Isopropyl-3-oxosuccinate + NADH + H+ (R04426, EC 1.1.1.85). Catalysed by 3-isopropylmalate dehydrogenase: leuB (PSDVSF_06990). Then: 4-Methyl-2-oxopentanoate + CO2 <=> (2S)-2-Isopropyl-3-oxosuccinate (R01652). Non-enzymatic.

## Isoleucine biosynthesis, pyruvate => 2-oxobutanoate (module M00535, partly present)
(1) Pyruvate => (R)-2-Methylmalate. Reaction R07399. No gene is listed for this step.
(2) (R)-2-Methylmalate => 2-Methylmaleate. (R)-2-Methylmalate <=> 2-Methylmaleate + H2O (R03896, EC 4.2.1.35). Catalysed by 3-isopropylmalate/(R)-2-methylmalate dehydratase large subunit: leuC; 3-isopropylmalate/(R)-2-methylmalate dehydratase small subunit: leuD.
(3) 2-Methylmaleate => D-erythro-3-Methylmalate. 2-Methylmaleate + H2O <=> D-erythro-3-Methylmalate (R03898, EC 4.2.1.35). Catalysed by 3-isopropylmalate/(R)-2-methylmalate dehydratase large subunit: leuC; 3-isopropylmalate/(R)-2-methylmalate dehydratase small subunit: leuD.
(4) D-erythro-3-Methylmalate => 2-Oxobutanoate. 2-Oxobutanoate + CO2 + NADH + H+ <=> D-erythro-3-Methylmalate + NAD+ (R00994, EC 1.1.1.85). Catalysed by 3-isopropylmalate dehydrogenase: leuB.

## Further reactions
* L-Leucine <=> 4-Methyl-2-oxopentanoate. L-Leucine + 2-Oxoglutarate <=> 4-Methyl-2-oxopentanoate + L-Glutamate (R01090, EC 2.6.1.42). Catalysed by branched-chain amino acid aminotransferase: ilvE, PSDVSF_06910.

## Modules complete in this genome
* Valine/isoleucine biosynthesis, pyruvate => valine / 2-oxobutanoate => isoleucine (M00019)
* Leucine biosynthesis, 2-oxoisovalerate => 2-oxoisocaproate (M00432)
